Tricarboxylic acid cycle in Actinotignum schaalii FB123-CNA-2

Class: Carbohydrate metabolism. Proteins placed by automatic annotation (unreviewed entries).

Sub-pathway: (S)-malate from fumarate
Step 1 of 1: fumarate hydratase (EC 4.2.1.2). Genes: fumC (HMPREF9237_00015, S2VT50)
  (S)-malate = fumarate + H2O [RHEA:12460]
